Siroheme biosynthesis in Sphingomonas gellani

Class: Porphyrin-containing compound metabolism. Proteins placed by automatic annotation (unreviewed entries).

Sub-pathway: sirohydrochlorin from precorrin-2
Step 1 of 1: precorrin-2 dehydrogenase (EC 1.3.1.76). Genes: SAMN05192583_1570 (A0A1H8CE51)
  precorrin-2 + NAD(+) = sirohydrochlorin + NADH + 2 H(+) [RHEA:15613]

Not placed at a step:
Other members. Genes: SAMN05192583_1733 (A0A1H8CU77), SAMN05192583_2323 (A0A1H8EV51)
